Receptor: K4BWI3
Organism: Solanum lycopersicum

Ligands in cell-cell communication lists:
1. SlMMP1: listed by PlantPhoneDB; from orthologs
2. SlMMP2: listed by PlantPhoneDB; from orthologs